Pathway: Propanoate metabolism - Candidatus Pelagibacter ubique
KEGG pathway pub00640
Organism: Candidatus Pelagibacter ubique (Prokaryotes > Bacteria > Alphaproteobacteria > Pelagibacter)
Genes are placed on KEGG's reference pathway by orthology. The organism may not use every step.
Class: Metabolism > Carbohydrate metabolism

Reactions
  3-Oxopropanoate => Acetyl-CoA. 3-Oxopropanoate + CoA + NAD+ <=> Acetyl-CoA + CO2 + NADH + H+ (R00705, EC 1.2.1.18, 1.2.1.27). Catalysed by malonate-semialdehyde dehydrogenase (acetylating) / methylmalonate-semialdehyde dehydrogenase: mmsA (SAR11_0241).
  3-Oxopropanoate => Acetyl-CoA. 3-Oxopropanoate + CoA + NADP+ <=> Acetyl-CoA + CO2 + NADPH + H+ (R00706, EC 1.2.1.18). Catalysed by malonate-semialdehyde dehydrogenase (acetylating) / methylmalonate-semialdehyde dehydrogenase: mmsA.
  Oxaloacetate + Propanoyl-CoA <=> 2-Methylcitrate. 2-Methylcitrate + CoA <=> Propanoyl-CoA + Oxaloacetate + H2O (R00931, EC 2.3.3.5). Catalysed by 2-methylcitrate synthase: prpC (SAR11_1156).
  2-Methylcitrate => (Z)-But-2-ene-1,2,3-tricarboxylate. 2-Methylcitrate <=> (Z)-But-2-ene-1,2,3-tricarboxylate + H2O (R04424, EC 4.2.1.79). Catalysed by 2-methylcitrate dehydratase: prpD (SAR11_1154).
  (2S,3R)-3-Hydroxybutane-1,2,3-tricarboxylate <=> Succinate. (2S,3R)-3-Hydroxybutane-1,2,3-tricarboxylate <=> Pyruvate + Succinate (R00409, EC 4.1.3.30). Catalysed by methylisocitrate lyase: prpB (SAR11_1155).
  Propanoyl-CoA <=> Propionyladenylate. Propionyladenylate + CoA <=> AMP + Propanoyl-CoA (R00926, EC 6.2.1.1, 6.2.1.17). Catalysed by acetyl-CoA synthetase: acsA (SAR11_0314); propionyl-CoA synthetase: prpE (SAR11_0624).
  Propionyladenylate <=> Propanoate. ATP + Propanoate <=> Diphosphate + Propionyladenylate (R01354, EC 6.2.1.1, 6.2.1.17). Catalysed by acetyl-CoA synthetase: acsA; propionyl-CoA synthetase: prpE.
  Enzyme N6-(dihydrolipoyl)lysine => Enzyme N6-(lipoyl)lysine. Enzyme N6-(dihydrolipoyl)lysine + NAD+ <=> Enzyme N6-(lipoyl)lysine + NADH + H+ (R07618, EC 1.8.1.4). Catalysed by dihydrolipoyl dehydrogenase: pdhD (SAR11_0235).
  Propenoyl-CoA => Propanoyl-CoA. Propanoyl-CoA + NADP+ <=> Propenoyl-CoA + NADPH + H+ (R00919, EC 1.3.1.-). Catalysed by acrylyl-CoA reductase (NADPH): yhdH (SAR11_1244).
  3-Oxopropanoate <=> beta-Alanine. L-Alanine + 3-Oxopropanoate <=> Pyruvate + beta-Alanine (R00907, EC 2.6.1.18). Catalysed by beta-alanine--pyruvate transaminase: bioA (SAR11_0808).
  Acetyl-CoA => Malonyl-CoA. ATP + Acetyl-CoA + HCO3- <=> ADP + Orthophosphate + Malonyl-CoA (R00742, EC 6.4.1.2). Catalysed by acetyl-CoA carboxylase, biotin carboxylase subunit: SAR11_0726; acetyl-CoA carboxylase carboxyl transferase subunit alpha: accA (SAR11_0511); acetyl-CoA carboxylase carboxyl transferase subunit beta: accD (SAR11_0486); acetyl-CoA carboxylase biotin carboxyl carrier protein: accB (SAR11_0727).
  (S)-Methylmalonate semialdehyde => Propanoyl-CoA. (S)-Methylmalonate semialdehyde + CoA + NAD+ <=> Propanoyl-CoA + CO2 + NADH + H+ (R00935, EC 1.2.1.27). Catalysed by malonate-semialdehyde dehydrogenase (acetylating) / methylmalonate-semialdehyde dehydrogenase: mmsA.
  Succinate <=> Succinyl-CoA. ATP + Succinate + CoA <=> ADP + Orthophosphate + Succinyl-CoA (R00405, EC 6.2.1.5). Catalysed by succinyl-CoA synthetase alpha subunit: sucD (SAR11_0238); succinyl-CoA synthetase beta subunit: sucC (SAR11_0239).

Compounds on the reference map, across all species
Acetyl-CoA; Succinate; Thiamin diphosphate; Malonyl-CoA; Succinyl-CoA; beta-Alanine; Propanoyl-CoA; 2-Oxobutanoate; Glycerone phosphate; Propanoate; (S)-Lactate; 3-Oxopropanoate; (S)-Lactaldehyde; Propanal; Acrylic acid; Methylglyoxal; Propane-1,2-diol; (S)-Methylmalonyl-CoA; Propynoate; Lactoyl-CoA; Propenoyl-CoA; 3-Hydroxypropanoate; (R)-Methylmalonyl-CoA; Methylmalonate; 2-Methylcitrate; beta-Alanyl-CoA; Propanoyl phosphate; (Z)-But-2-ene-1,2,3-tricarboxylate; (2S,3R)-3-Hydroxybutane-1,2,3-tricarboxylate; Hydroxyacetone; 3-Hydroxypropionyl-CoA; Propane-1-ol; Propionyladenylate; 2-Hydroxybutanoic acid; 3-Oxopropionyl-CoA; (S)-Methylmalonate semialdehyde; Enzyme N6-(lipoyl)lysine; Enzyme N6-(dihydrolipoyl)lysine; 2-(alpha-Hydroxypropyl)thiamine diphosphate; Enzyme N6-(S-propyldihydrolipoyl)lysine; 2-Methyl-trans-aconitate

Modules complete in this genome
  Methylcitrate cycle (M00982)

Related pathways
  Glycolysis / Gluconeogenesis; Citrate cycle (TCA cycle); Glycine, serine and threonine metabolism; Cysteine and methionine metabolism; Valine, leucine and isoleucine degradation; beta-Alanine metabolism; Pyruvate metabolism; C5-Branched dibasic acid metabolism; Pantothenate and CoA biosynthesis
